Organism: Arabidopsis thaliana
Source: MapMan bin assignment (PLAZA 5.0)

Component E1 heterodimer (3):
IAR4, MAB1, E1 ALPHA

Component E2 (3):
AT1G54220 AT3G13930 LTA3

Dihydrolipoamide component E3 (2):
mtLPD1, mtLPD2

Regulation (1):
PDK

MapMan bin: Cellular respiration > pyruvate oxidation > mitochondrial pyruvate dehydrogenase complex
Identifier: 2.2.1
Parent bin: Cellular respiration > pyruvate oxidation
Child terms with annotated genes: Cellular respiration > pyruvate oxidation > mitochondrial pyruvate dehydrogenase complex > component E1 heterodimer (3); Cellular respiration > pyruvate oxidation > mitochondrial pyruvate dehydrogenase complex > component E2 (3); Cellular respiration > pyruvate oxidation > mitochondrial pyruvate dehydrogenase complex > dihydrolipoamide dehydrogenase component E3 (2); Cellular respiration > pyruvate oxidation > mitochondrial pyruvate dehydrogenase complex > regulation (1)
